# Fructose and mannose metabolism - Actinomadura madurae
KEGG pathway amaz00051
Organism: Actinomadura madurae (Prokaryotes > Bacteria > Actinomycetota > Actinomadura)
Derived from the reference map by orthology, which does not show that the pathway is active here.
Class: Metabolism > Carbohydrate metabolism

GDP-Man biosynthesis, Fru-6P => GDP-Man (module M01000, complete in this genome):
1. D-Fructose 6-phosphate <=> D-Mannose 6-phosphate. D-Mannose 6-phosphate <=> D-Fructose 6-phosphate (R00772, EC 5.3.1.8). Catalysed by mannose-6-phosphate isomerase: manA (LUW76_10885).
2. D-Mannose 6-phosphate <=> D-Mannose 1-phosphate (R01818, EC 5.4.2.8). Catalysed by phosphomannomutase: LUW76_18090; mannose-1-phosphate guanylyltransferase / phosphomannomutase: LUW76_01830.
3. D-Mannose 1-phosphate => GDP-mannose. GTP + D-Mannose 1-phosphate <=> Diphosphate + GDP-mannose (R00885, EC 2.7.7.13). Catalysed by mannose-1-phosphate guanylyltransferase: LUW76_18190; mannose-1-phosphate guanylyltransferase / phosphomannomutase: LUW76_01830.

Further reactions:
- GDP-mannose => GDP-4-dehydro-6-deoxy-D-mannose. GDP-mannose <=> GDP-4-dehydro-6-deoxy-D-mannose + H2O (R00888, EC 4.2.1.47). Catalysed by GDPmannose 4,6-dehydratase: LUW76_46740, LUW76_00140.
- D-Fructose 6-phosphate => D-Fructose 1,6-bisphosphate. ATP + D-Fructose 6-phosphate <=> ADP + D-Fructose 1,6-bisphosphate (R00756, EC 2.7.1.11). Catalysed by ATP-dependent phosphofructokinase / diphosphate-dependent phosphofructokinase: LUW76_41820.
- D-Fructose 1,6-bisphosphate => D-Fructose 6-phosphate. D-Fructose 1,6-bisphosphate + H2O <=> D-Fructose 6-phosphate + Orthophosphate (R00762, EC 3.1.3.11). Catalysed by fructose-1,6-bisphosphatase II: glpX (LUW76_16425).
- D-Fructose 6-phosphate <=> D-Fructose 1,6-bisphosphate. Diphosphate + D-Fructose 6-phosphate <=> Orthophosphate + D-Fructose 1,6-bisphosphate (R00764, EC 2.7.1.90). Catalysed by ATP-dependent phosphofructokinase / diphosphate-dependent phosphofructokinase: LUW76_41820.
- D-Fructose 1,6-bisphosphate <=> D-Glyceraldehyde 3-phosphate. D-Fructose 1,6-bisphosphate <=> Glycerone phosphate + D-Glyceraldehyde 3-phosphate (R01068, EC 4.1.2.13). Catalysed by fructose-bisphosphate aldolase, class II: LUW76_06855, fbaA (LUW76_24720).
- D-Glyceraldehyde 3-phosphate <=> Glycerone phosphate (R01015, EC 5.3.1.1). Catalysed by triosephosphate isomerase (TIM): tpiA (LUW76_04505).
- D-Fructose 1-phosphate <=> Glycerone phosphate + D-Glyceraldehyde (R02568, EC 4.1.2.13). Catalysed by fructose-bisphosphate aldolase, class II: LUW76_06855, fbaA.
- D-Fructose 1-phosphate => D-Fructose 1,6-bisphosphate. ATP + D-Fructose 1-phosphate <=> ADP + D-Fructose 1,6-bisphosphate (R13203, EC 2.7.1.56). Catalysed by 1-phosphofructokinase: pfkB (LUW76_00655).
- L-Rhamnulose => L-Rhamnulose 1-phosphate. ATP + L-Rhamnulose <=> ADP + L-Rhamnulose 1-phosphate (R03014, EC 2.7.1.5). Catalysed by rhamnulokinase: LUW76_07940.
- D-Sorbitol <=> D-Fructose. D-Sorbitol + NAD+ <=> D-Fructose + NADH + H+ (R00875, EC 1.1.1.14). Catalysed by L-iditol 2-dehydrogenase: LUW76_00635.
- alpha-D-Glucose <=> D-Fructose (R00878, EC 5.3.1.5). Catalysed by xylose isomerase: xylA (LUW76_00230).
- D-Sorbitol => alpha-D-Glucose. D-Sorbitol + Oxygen <=> alpha-D-Glucose + Hydrogen peroxide (R11620, EC 1.1.3.41). Catalysed by alditol oxidase: LUW76_37470.
- L-Fuculose 1-phosphate => (S)-Lactaldehyde + Glycerone phosphate. L-Fuculose 1-phosphate <=> Glycerone phosphate + (S)-Lactaldehyde (R02262, EC 4.1.2.17). Catalysed by L-fuculose-phosphate aldolase: LUW76_08675.
- D-Allose 6-phosphate <=> D-Allulose 6-phosphate (R09030, EC 5.3.1.6). Catalysed by ribose 5-phosphate isomerase B: LUW76_13345.
- D-Mannitol 1-phosphate <=> D-Fructose 6-phosphate. D-Mannitol 1-phosphate + NAD+ <=> D-Fructose 6-phosphate + NADH + H+ (R00758, EC 1.1.1.17). Catalysed by mannitol-1-phosphate 5-dehydrogenase: LUW76_27570.
- D-Mannitol 1-phosphate <=> Mannitol. D-Mannitol 1-phosphate + H2O <=> Mannitol + Orthophosphate (R02167, EC 3.1.3.22). Catalysed by mannitol-1-/sugar-/sorbitol-6-phosphatase: LUW76_42095.
- Mannitol => D-Mannitol 1-phosphate. Protein N(pi)-phospho-L-histidine + Mannitol <=> Protein histidine + D-Mannitol 1-phosphate (R02704, EC 2.7.1.197). Catalysed by mannitol PTS system EIIA component: LUW76_00640; mannitol PTS system EIICBA or EIICB component: LUW76_00650.

Modules complete in this genome:
- GDP-Man biosynthesis, Fru-6P => GDP-Man (M01000)
